Organism: Actinidia chinensis
Source: MapMan bin assignment (PLAZA 5.0)

Genes assigned to this bin (2):
- Actinidia08072
- Actinidia30649

MapMan bin: Cellular respiration > oxidative phosphorylation > NADH dehydrogenase complex > non-core modules > component P1
Identifier: 2.4.1.4.8
Parent bin: Cellular respiration > oxidative phosphorylation > NADH dehydrogenase complex > non-core modules
